Pathway: Glycosylphosphatidylinositol (GPI)-anchor biosynthesis - Trichomycterus rosablanca
KEGG pathway trn00563
Organism: Trichomycterus rosablanca (Eukaryotes > Animals > Fishes > Siluriformes)
The steps and any description are KEGG's general ones. This genome's genes are matched to them by orthology.
Class: Metabolism > Glycan biosynthesis and metabolism

Cell surface proteins can be attached to the cell membrane via the glycolipid structure called glycosylphosphatidylinositol (GPI) anchor. Hundreds of GPI-anchored proteins have been identified in many eukaryotes ranging from protozoa and fungi to mammals. All protein-linked GPI anchors share a common core structure, characterized by the substructure Man (a1-4) GlcN (a1-6) myo-inositol-1P-lipid. Biosynthesis of GPI anchors proceeds in three stages: (i) preassembly of a GPI precursor in the ER membrane, (ii) attachment of the GPI to the C-terminus of a newly synthesized protein in the lumen of the ER, and (iii) lipid remodeling and/or carbohydrate side-chain modifications in the ER and the Golgi. Defects of GPI anchor biosynthesis gene result in a genetic disorder, paroxysmal nocturnal hemoglobinuria.

## GPI-anchor remodeling (module M00983, complete in this genome)
1) C22970 => C22971. C22970 + H2O <=> C22971 + Hexadecanoic acid (R13398, EC 3.-.-.-). Catalysed by GPI inositol-deacylase: pgap1 (134324453).
2) C22971 => C22963. C22971 + H2O <=> C22963 + Ethanolamine phosphate (R13399, EC 3.1.-.-). Catalysed by ethanolamine phosphate phosphodiesterase: mppe1 (134301175).
3) C22963 => C22964. C22963 + H2O <=> C22964 + Unsaturated fatty acid (R13394, EC 3.1.1.-). Catalysed by post-GPI attachment to proteins factor 3: pgap3 (134322003).
4) C22964 => C22965. C22964 + Stearoyl-CoA <=> C22965 + CoA (R13396, EC 2.3.1.-). Catalysed by post-GPI attachment to proteins factor 2: pgap2 (134330201).

## GPI-anchor biosynthesis, core oligosaccharide (module M00065, partly present)
1) 1-Phosphatidyl-D-myo-inositol => (GlcNAc)1 (Ino-P)1. UDP-N-acetyl-D-glucosamine + 1-Phosphatidyl-D-myo-inositol <=> UDP + G00143 (R05916, EC 2.4.1.198). Catalysed by phosphatidylinositol N-acetylglucosaminyltransferase subunit A: piga (134324248); phosphatidylinositol N-acetylglucosaminyltransferase subunit H: pigh (134320138); phosphatidylinositol N-acetylglucosaminyltransferase subunit C: pigc (134320013); phosphatidylinositol N-acetylglucosaminyltransferase subunit Q: pigq (134336159); phosphatidylinositol N-acetylglucosaminyltransferase subunit P: pigp (134332805); dolichol phosphate-mannose biosynthesis regulatory protein: dpm2 (134303299); phosphatidylinositol N-acetylglucosaminyltransferase subunit Y: 134319098.
2) (GlcNAc)1 (Ino-P)1 => (GlcN)1 (Ino-P)1. G00143 + H2O <=> G00144 + Acetate (R05917, EC 3.5.1.89). Catalysed by N-acetylglucosaminylphosphatidylinositol deacetylase: pigl (134303308).
3) (GlcN)1 (Ino-P)1 => (GlcN)1 (Ino(acyl)-P)1. Reaction R05918. No gene is listed for this step.
4) (GlcN)1 (Ino(acyl)-P)1 => (GlcN)1 (Ino(acyl)-P)1 (Man)1. Dolichyl phosphate D-mannose + G00145 <=> Dolichyl phosphate + G00146 (R05919, EC 2.4.1.-). Catalysed by GPI mannosyltransferase 1 subunit M: pigm (134301296); GPI mannosyltransferase 1 subunit X: pigx (134331444).
5) (GlcN)1 (Ino(acyl)-P)1 (Man)1 <=> (GlcN)1 (Ino(acyl)-P)1 (Man)2. G00146 + Dolichyl phosphate D-mannose <=> G13128 + Dolichyl phosphate (R12350, EC 2.4.1.-). Catalysed by GPI mannosyltransferase 2: pigv (134310539).
6) (GlcN)1 (Ino(acyl)-P)1 (Man)2 <=> (GlcN)1 (Ino(acyl)-P)1 (Man)2 (EtN)1 (P)1. G13128 + Phosphatidylethanolamine <=> G00148 + 1,2-Diacyl-sn-glycerol (R12351, EC 2.7.-.-). Catalysed by GPI ethanolamine phosphate transferase 1: pign (134301198).
7) (GlcN)1 (Ino(acyl)-P)1 (Man)2 (EtN)1 (P)1 => (GlcN)1 (Ino(acyl)-P)1 (Man)3 (EtN)1 (P)1. Dolichyl phosphate D-mannose + G00148 <=> Dolichyl phosphate + G00149 (R05922, EC 2.4.1.-). Catalysed by GPI mannosyltransferase 3: pigb (134323048).
8) (GlcN)1 (Ino(acyl)-P)1 (Man)3 (EtN)1 (P)1 => (GlcN)1 (Ino(acyl)-P)1 (Man)3 (EtN)2 (P)2. Phosphatidylethanolamine + G00149 <=> 1,2-Diacyl-sn-glycerol + G13044 (R08107, EC 2.7.-.-). Catalysed by GPI ethanolamine phosphate transferase 2/3 subunit F: pigf (134321267); GPI ethanolamine phosphate transferase 3 subunit O: pigo (134332550).
9) (GlcN)1 (Ino(acyl)-P)1 (Man)3 (EtN)2 (P)2 => (GlcN)1 (Ino(acyl)-P)1 (Man)3 (EtN)3 (P)3. Phosphatidylethanolamine + G13044 <=> 1,2-Diacyl-sn-glycerol + G13152 (R12702, EC 2.7.-.-). Catalysed by GPI ethanolamine phosphate transferase 2/3 subunit F: pigf; ethanolamine phosphate transferase 2 subunit G: pigg (134319664).

## Further reactions
  (GlcN)1 (Ino(acyl)-P)1 (Man)4 (EtN)1 (P)1 + Phosphatidylethanolamine => (GlcN)1 (Ino(acyl)-P)1 (Man)4 (EtN)2 (P)2. Phosphatidylethanolamine + G00140 <=> 1,2-Diacyl-sn-glycerol + G00141 (R05923, EC 2.7.-.-). Catalysed by GPI ethanolamine phosphate transferase 2/3 subunit F: pigf; GPI ethanolamine phosphate transferase 3 subunit O: pigo.
  (GlcN)1 (Ino(acyl)-P)1 (Man)4 (EtN)2 (P)2 + Phosphatidylethanolamine => (GlcN)1 (Ino(acyl)-P)1 (Man)4 (EtN)3 (P)3. Phosphatidylethanolamine + G00141 <=> 1,2-Diacyl-sn-glycerol + G00151 (R05924, EC 2.7.-.-). Catalysed by GPI ethanolamine phosphate transferase 2/3 subunit F: pigf; ethanolamine phosphate transferase 2 subunit G: pigg.
  C22972 => Hexadecanoic acid + C22966. C22972 + H2O <=> C22966 + Hexadecanoic acid (R12687, EC 3.-.-.-). Catalysed by GPI inositol-deacylase: pgap1.
  C22966 => C22967. C22966 + H2O <=> C22967 + Unsaturated fatty acid (R13395, EC 3.1.1.-). Catalysed by post-GPI attachment to proteins factor 3: pgap3.
  (GlcN)1 (Man)3 (EtN)2 (P)2 (protein)1 (Ino-P)1 => (GalNAc)1 (GlcN)1 (Man)3 (EtN)2 (P)2 (protein)1 (Ino-P)1. UDP-N-acetyl-D-galactosamine + G13046 <=> UDP + G13350 (R13390). Catalysed by post-GPI attachment to proteins factor 4: pgap4 (134304159).
  (GalNAc)1 (GlcN)1 (Man)3 (EtN)2 (P)2 (protein)1 (Ino-P)1 => (Gal)1 (GalNAc)1 (GlcN)1 (Man)3 (EtN)2 (P)2 (protein)1 (Ino-P)1. UDP-D-galactose + G13350 <=> UDP + G13351 (R13391, EC 2.4.1.62). Catalysed by ganglioside galactosyltransferase: b3galt4 (134317811).

## Other genes on the map
  gpaa1 (134312453): GPI-anchor transamidase subunit GAA1 [K05289]
  pigk (134311323): GPI-anchor transamidase subunit K [K05290]
  pigs (134330368): GPI-anchor transamidase subunit S [K05291]
  pigt (134333555): GPI-anchor transamidase subunit T [K05292]
  pigu (134316977): GPI-anchor transamidase subunit U [K05293]

## Modules complete in this genome
  GPI-anchor remodeling (M00983)
